Gut microbiome atlas model msp_1359: Taurine and hypotaurine metabolism
Organism: unclassified Clostridiales 2 (metagenomic species pangenome msp_1359)
3 reactions.
The model file names no subsystems; reactions are grouped by the subsystem or pathway that their identifiers have in BiGG, VMH, KEGG or MetaCyc, so a group may be only a fragment of its pathway.

1. Acetyl-CoA:orthophosphate acetyltransferase (rxn00173), EC 2.3.1.8
   Phosphate + Acetyl-CoA + H+ <=> CoA + Acetylphosphate  (cytosol)

2. ATP:acetate phosphotransferase (rxn00225), EC 2.7.2.1, 2.7.2.15
   ADP + Acetylphosphate => ATP + Acetate + H+  (cytosol)

3. rxn01758
   H2O + NAD + 3-Sulfinoalanine => NADH + H+ + L-Cysteate  (cytosol)